DNA replication in Hymenobacter crusticola

Class: Genetic information processing. Proteins placed by automatic annotation (unreviewed entries).

Member: ribonucleoside-diphosphate reductase (EC 1.17.4.1). Genes: BXP70_08710 (A0A243WHX6), BXP70_02125 (A0A243WJM9)
  a 2'-deoxyribonucleoside 5'-diphosphate + [thioredoxin]-disulfide + H2O = a ribonucleoside 5'-diphosphate + [thioredoxin]-dithiol [RHEA:23252]
Other members. Genes: BXP70_02105 (A0A243WLV7)
